A KEGG organism pathway
Organism: Desertifilum tharense (Prokaryotes > Bacteria > Cyanobacteriota > Desertifilum)
Genes are placed on KEGG's reference pathway by orthology. The organism may not use every step.
Only part of this genome's gene assignments is listed here.

Genes:
ligA (BH720_013070): DNA ligase (NAD+) [K01972; EC 6.5.1.2]

Name of this pathway: Base excision repair - Desertifilum tharense
KEGG pathway dtb03410
Class: Genetic Information Processing > Replication and repair

Base excision repair (BER) is the predominant DNA damage repair pathway for the processing of small base lesions, derived from oxidation and alkylation damages. BER is normally defined as DNA repair initiated by lesion-specific DNA glycosylases and completed by either of the two sub-pathways: short-patch BER where only one nucleotide is replaced and long-patch BER where 2-13 nucleotides are replaced. Each sub-pathway of BER relies on the formation of protein complexes that assemble at the site of the DNA lesion and facilitate repair in a coordinated fashion. This process of complex formation appears to provide an increase in specificity and efficiency to the BER pathway, thereby facilitating the maintenance of genome integrity by preventing the accumulation of highly toxic repair intermediates.
